Reactions with no subsystem in Henningerozyma blattae (part 10 of 20)
Subsystem of ecModel_batch_curated (Yeast-Species-GEMs, ec_Tetrapisispora_blattae_GEM), a genome-scale metabolic model of Henningerozyma blattae. It holds 3507 reactions and 612 genes.

- phosphatidyl-L-serine (1-18:1, 2-16:1) [endoplasmic reticulum membrane] => phosphatidyl-L-serine (1-18:1, 2-16:1) [mitochondrial membrane]. phosphatidyl-L-serine (1-18:1, 2-16:1) transport, ER membrane-mitochondrial membrane, no gene assigned.
- phosphatidyl-L-serine (1-18:1, 2-16:1) [mitochondrial membrane] => phosphatidyl-L-serine (1-18:1, 2-16:1) [endoplasmic reticulum membrane]. phosphatidyl-L-serine (1-18:1, 2-16:1) transport, ER membrane-mitochondrial membrane (reversible), no gene assigned.
- phosphatidyl-L-serine (1-18:1, 2-16:1) [endoplasmic reticulum membrane] => phosphatidyl-L-serine (1-18:1, 2-16:1) [vacuolar membrane]. phosphatidyl-L-serine (1-18:1, 2-16:1) transport, ER membrane-vacuolar membrane, no gene assigned.
- phosphatidyl-L-serine (1-18:1, 2-16:1) [vacuolar membrane] => phosphatidyl-L-serine (1-18:1, 2-16:1) [endoplasmic reticulum membrane]. phosphatidyl-L-serine (1-18:1, 2-16:1) transport, ER membrane-vacuolar membrane (reversible), no gene assigned.
- phosphatidyl-L-serine (1-18:1, 2-16:1) => pmet_r_3816 in the endoplasmic reticulum membrane. phosphatidyl-L-serine (1-18:1, 2-16:1) transport, ER membrane-Golgi membrane (arm), encoded by I2H052_TETBL or I2H3F6_TETBL or I2H9U0_TETBL.
- 1.0288e-10 prot_I2H3F6 [cytoplasm] + pmet_r_3816 [endoplasmic reticulum membrane] => phosphatidyl-L-serine (1-18:1, 2-16:1) [Golgi membrane]. phosphatidyl-L-serine (1-18:1, 2-16:1) transport, ER membrane-Golgi membrane (No2), encoded by I2H3F6_TETBL.
- 1.0288e-10 prot_I2H9U0 [cytoplasm] + pmet_r_3816 [endoplasmic reticulum membrane] => phosphatidyl-L-serine (1-18:1, 2-16:1) [Golgi membrane]. phosphatidyl-L-serine (1-18:1, 2-16:1) transport, ER membrane-Golgi membrane (No3), encoded by I2H9U0_TETBL.
- phosphatidyl-L-serine (1-18:1, 2-16:1) => pmet_r_3896 in the endoplasmic reticulum membrane. phosphatidyl-L-serine (1-18:1, 2-16:1) transport, ER membrane-cell envelope (arm), encoded by I2H3F6_TETBL or I2H9U0_TETBL.
- 1.0288e-10 prot_I2H3F6 [cytoplasm] + pmet_r_3896 [endoplasmic reticulum membrane] => phosphatidyl-L-serine (1-18:1, 2-16:1) [cell envelope]. phosphatidyl-L-serine (1-18:1, 2-16:1) transport, ER membrane-cell envelope (No1), encoded by I2H3F6_TETBL.
- phosphatidyl-L-serine (1-18:1, 2-16:1) => pmet_r_3896_REV in the cell envelope. phosphatidyl-L-serine (1-18:1, 2-16:1) transport, ER membrane-cell envelope (reversible) (arm), encoded by I2H3F6_TETBL or I2H9U0_TETBL.
- 1.0288e-10 prot_I2H3F6 [cytoplasm] + pmet_r_3896_REV [cell envelope] => phosphatidyl-L-serine (1-18:1, 2-16:1) [endoplasmic reticulum membrane]. phosphatidyl-L-serine (1-18:1, 2-16:1) transport, ER membrane-cell envelope (reversible) (No1), encoded by I2H3F6_TETBL.
- 1.0288e-10 prot_I2H9U0 [cytoplasm] + pmet_r_3896_REV [cell envelope] => phosphatidyl-L-serine (1-18:1, 2-16:1) [endoplasmic reticulum membrane]. phosphatidyl-L-serine (1-18:1, 2-16:1) transport, ER membrane-cell envelope (reversible) (No2), encoded by I2H9U0_TETBL.
- 1.0288e-10 prot_I2H9U0 [cytoplasm] + pmet_r_3896 [endoplasmic reticulum membrane] => phosphatidyl-L-serine (1-18:1, 2-16:1) [cell envelope]. phosphatidyl-L-serine (1-18:1, 2-16:1) transport, ER membrane-cell envelope (No2), encoded by I2H9U0_TETBL.
- 1.0288e-10 prot_I2H3F6 [cytoplasm] + pmet_r_3816_REV [Golgi membrane] => phosphatidyl-L-serine (1-18:1, 2-16:1) [endoplasmic reticulum membrane]. phosphatidyl-L-serine (1-18:1, 2-16:1) transport, ER membrane-Golgi membrane (reversible) (No2), encoded by I2H3F6_TETBL.
- 1.0288e-10 prot_I2H9U0 [cytoplasm] + pmet_r_3816_REV [Golgi membrane] => phosphatidyl-L-serine (1-18:1, 2-16:1) [endoplasmic reticulum membrane]. phosphatidyl-L-serine (1-18:1, 2-16:1) transport, ER membrane-Golgi membrane (reversible) (No3), encoded by I2H9U0_TETBL.
- 1.0288e-10 prot_I2H052 [cytoplasm] + pmet_r_3817 [endoplasmic reticulum membrane] => phosphatidyl-L-serine (1-16:0, 2-18:1) [Golgi membrane]. phosphatidyl-L-serine (1-16:0, 2-18:1) transport, ER membrane-Golgi membrane (No1), encoded by I2H052_TETBL.
- phosphatidyl-L-serine (1-16:0, 2-18:1) => pmet_r_3817_REV in the Golgi membrane. phosphatidyl-L-serine (1-16:0, 2-18:1) transport, ER membrane-Golgi membrane (reversible) (arm), encoded by I2H052_TETBL or I2H3F6_TETBL or I2H9U0_TETBL.
- 1.0288e-10 prot_I2H052 [cytoplasm] + pmet_r_3817_REV [Golgi membrane] => phosphatidyl-L-serine (1-16:0, 2-18:1) [endoplasmic reticulum membrane]. phosphatidyl-L-serine (1-16:0, 2-18:1) transport, ER membrane-Golgi membrane (reversible) (No1), encoded by I2H052_TETBL.
- phosphatidyl-L-serine (1-16:0, 2-18:1) [endoplasmic reticulum membrane] => 0.762018 phosphatidyl-L-serine backbone [endoplasmic reticulum membrane] + 0.256429 C16:0 chain [cytoplasm] + 0.282467 C18:1 chain [cytoplasm]. phosphatidyl-L-serine (1-16:0, 2-18:1) [endoplasmic reticulum membrane] SLIME rxn, no gene assigned. NOTES: pseudo-reaction part of the SLIMEr formalism (PR #112); units in mg/gDWh
- phosphatidyl-L-serine (1-16:0, 2-18:1) [endoplasmic reticulum membrane] => phosphatidyl-L-serine (1-16:0, 2-18:1) [mitochondrial membrane]. phosphatidyl-L-serine (1-16:0, 2-18:1) transport, ER membrane-mitochondrial membrane, no gene assigned.
- phosphatidyl-L-serine (1-16:0, 2-18:1) [mitochondrial membrane] => phosphatidyl-L-serine (1-16:0, 2-18:1) [endoplasmic reticulum membrane]. phosphatidyl-L-serine (1-16:0, 2-18:1) transport, ER membrane-mitochondrial membrane (reversible), no gene assigned.
- phosphatidyl-L-serine (1-16:0, 2-18:1) [endoplasmic reticulum membrane] => phosphatidyl-L-serine (1-16:0, 2-18:1) [vacuolar membrane]. phosphatidyl-L-serine (1-16:0, 2-18:1) transport, ER membrane-vacuolar membrane, no gene assigned.
- phosphatidyl-L-serine (1-16:0, 2-18:1) [vacuolar membrane] => phosphatidyl-L-serine (1-16:0, 2-18:1) [endoplasmic reticulum membrane]. phosphatidyl-L-serine (1-16:0, 2-18:1) transport, ER membrane-vacuolar membrane (reversible), no gene assigned.
- phosphatidyl-L-serine (1-16:0, 2-18:1) => pmet_r_3817 in the endoplasmic reticulum membrane. phosphatidyl-L-serine (1-16:0, 2-18:1) transport, ER membrane-Golgi membrane (arm), encoded by I2H052_TETBL or I2H3F6_TETBL or I2H9U0_TETBL.
- 1.0288e-10 prot_I2H3F6 [cytoplasm] + pmet_r_3817 [endoplasmic reticulum membrane] => phosphatidyl-L-serine (1-16:0, 2-18:1) [Golgi membrane]. phosphatidyl-L-serine (1-16:0, 2-18:1) transport, ER membrane-Golgi membrane (No2), encoded by I2H3F6_TETBL.
- 1.0288e-10 prot_I2H9U0 [cytoplasm] + pmet_r_3817 [endoplasmic reticulum membrane] => phosphatidyl-L-serine (1-16:0, 2-18:1) [Golgi membrane]. phosphatidyl-L-serine (1-16:0, 2-18:1) transport, ER membrane-Golgi membrane (No3), encoded by I2H9U0_TETBL.
- phosphatidyl-L-serine (1-16:0, 2-18:1) => pmet_r_3897 in the endoplasmic reticulum membrane. phosphatidyl-L-serine (1-16:0, 2-18:1) transport, ER membrane-cell envelope (arm), encoded by I2H3F6_TETBL or I2H9U0_TETBL.
- 1.0288e-10 prot_I2H3F6 [cytoplasm] + pmet_r_3897 [endoplasmic reticulum membrane] => phosphatidyl-L-serine (1-16:0, 2-18:1) [cell envelope]. phosphatidyl-L-serine (1-16:0, 2-18:1) transport, ER membrane-cell envelope (No1), encoded by I2H3F6_TETBL.
- phosphatidyl-L-serine (1-16:0, 2-18:1) => pmet_r_3897_REV in the cell envelope. phosphatidyl-L-serine (1-16:0, 2-18:1) transport, ER membrane-cell envelope (reversible) (arm), encoded by I2H3F6_TETBL or I2H9U0_TETBL.
- 1.0288e-10 prot_I2H3F6 [cytoplasm] + pmet_r_3897_REV [cell envelope] => phosphatidyl-L-serine (1-16:0, 2-18:1) [endoplasmic reticulum membrane]. phosphatidyl-L-serine (1-16:0, 2-18:1) transport, ER membrane-cell envelope (reversible) (No1), encoded by I2H3F6_TETBL.
- 1.0288e-10 prot_I2H9U0 [cytoplasm] + pmet_r_3897_REV [cell envelope] => phosphatidyl-L-serine (1-16:0, 2-18:1) [endoplasmic reticulum membrane]. phosphatidyl-L-serine (1-16:0, 2-18:1) transport, ER membrane-cell envelope (reversible) (No2), encoded by I2H9U0_TETBL.
- 1.0288e-10 prot_I2H9U0 [cytoplasm] + pmet_r_3897 [endoplasmic reticulum membrane] => phosphatidyl-L-serine (1-16:0, 2-18:1) [cell envelope]. phosphatidyl-L-serine (1-16:0, 2-18:1) transport, ER membrane-cell envelope (No2), encoded by I2H9U0_TETBL.
- 1.0288e-10 prot_I2H3F6 [cytoplasm] + pmet_r_3817_REV [Golgi membrane] => phosphatidyl-L-serine (1-16:0, 2-18:1) [endoplasmic reticulum membrane]. phosphatidyl-L-serine (1-16:0, 2-18:1) transport, ER membrane-Golgi membrane (reversible) (No2), encoded by I2H3F6_TETBL.
- 1.0288e-10 prot_I2H9U0 [cytoplasm] + pmet_r_3817_REV [Golgi membrane] => phosphatidyl-L-serine (1-16:0, 2-18:1) [endoplasmic reticulum membrane]. phosphatidyl-L-serine (1-16:0, 2-18:1) transport, ER membrane-Golgi membrane (reversible) (No3), encoded by I2H9U0_TETBL.
- 1.0288e-10 prot_I2H052 [cytoplasm] + pmet_r_3818 [endoplasmic reticulum membrane] => phosphatidyl-L-serine (1-16:1, 2-18:1) [Golgi membrane]. phosphatidyl-L-serine (1-16:1, 2-18:1) transport, ER membrane-Golgi membrane (No1), encoded by I2H052_TETBL.
- phosphatidyl-L-serine (1-16:1, 2-18:1) => pmet_r_3818_REV in the Golgi membrane. phosphatidyl-L-serine (1-16:1, 2-18:1) transport, ER membrane-Golgi membrane (reversible) (arm), encoded by I2H052_TETBL or I2H3F6_TETBL or I2H9U0_TETBL.
- 1.0288e-10 prot_I2H052 [cytoplasm] + pmet_r_3818_REV [Golgi membrane] => phosphatidyl-L-serine (1-16:1, 2-18:1) [endoplasmic reticulum membrane]. phosphatidyl-L-serine (1-16:1, 2-18:1) transport, ER membrane-Golgi membrane (reversible) (No1), encoded by I2H052_TETBL.
- phosphatidyl-L-serine (1-16:1, 2-18:1) [endoplasmic reticulum membrane] => 0.760002 phosphatidyl-L-serine backbone [endoplasmic reticulum membrane] + 0.254413 C16:1 chain [cytoplasm] + 0.282467 C18:1 chain [cytoplasm]. phosphatidyl-L-serine (1-16:1, 2-18:1) [endoplasmic reticulum membrane] SLIME rxn, no gene assigned. NOTES: pseudo-reaction part of the SLIMEr formalism (PR #112); units in mg/gDWh
- phosphatidyl-L-serine (1-16:1, 2-18:1) [endoplasmic reticulum membrane] => phosphatidyl-L-serine (1-16:1, 2-18:1) [mitochondrial membrane]. phosphatidyl-L-serine (1-16:1, 2-18:1) transport, ER membrane-mitochondrial membrane, no gene assigned.
- phosphatidyl-L-serine (1-16:1, 2-18:1) [mitochondrial membrane] => phosphatidyl-L-serine (1-16:1, 2-18:1) [endoplasmic reticulum membrane]. phosphatidyl-L-serine (1-16:1, 2-18:1) transport, ER membrane-mitochondrial membrane (reversible), no gene assigned.
- phosphatidyl-L-serine (1-16:1, 2-18:1) [endoplasmic reticulum membrane] => phosphatidyl-L-serine (1-16:1, 2-18:1) [vacuolar membrane]. phosphatidyl-L-serine (1-16:1, 2-18:1) transport, ER membrane-vacuolar membrane, no gene assigned.
- phosphatidyl-L-serine (1-16:1, 2-18:1) [vacuolar membrane] => phosphatidyl-L-serine (1-16:1, 2-18:1) [endoplasmic reticulum membrane]. phosphatidyl-L-serine (1-16:1, 2-18:1) transport, ER membrane-vacuolar membrane (reversible), no gene assigned.
- phosphatidyl-L-serine (1-16:1, 2-18:1) => pmet_r_3818 in the endoplasmic reticulum membrane. phosphatidyl-L-serine (1-16:1, 2-18:1) transport, ER membrane-Golgi membrane (arm), encoded by I2H052_TETBL or I2H3F6_TETBL or I2H9U0_TETBL.
- 1.0288e-10 prot_I2H3F6 [cytoplasm] + pmet_r_3818 [endoplasmic reticulum membrane] => phosphatidyl-L-serine (1-16:1, 2-18:1) [Golgi membrane]. phosphatidyl-L-serine (1-16:1, 2-18:1) transport, ER membrane-Golgi membrane (No2), encoded by I2H3F6_TETBL.
- 1.0288e-10 prot_I2H9U0 [cytoplasm] + pmet_r_3818 [endoplasmic reticulum membrane] => phosphatidyl-L-serine (1-16:1, 2-18:1) [Golgi membrane]. phosphatidyl-L-serine (1-16:1, 2-18:1) transport, ER membrane-Golgi membrane (No3), encoded by I2H9U0_TETBL.
- phosphatidyl-L-serine (1-16:1, 2-18:1) => pmet_r_3898 in the endoplasmic reticulum membrane. phosphatidyl-L-serine (1-16:1, 2-18:1) transport, ER membrane-cell envelope (arm), encoded by I2H3F6_TETBL or I2H9U0_TETBL.
- 1.0288e-10 prot_I2H3F6 [cytoplasm] + pmet_r_3898 [endoplasmic reticulum membrane] => phosphatidyl-L-serine (1-16:1, 2-18:1) [cell envelope]. phosphatidyl-L-serine (1-16:1, 2-18:1) transport, ER membrane-cell envelope (No1), encoded by I2H3F6_TETBL.
- phosphatidyl-L-serine (1-16:1, 2-18:1) => pmet_r_3898_REV in the cell envelope. phosphatidyl-L-serine (1-16:1, 2-18:1) transport, ER membrane-cell envelope (reversible) (arm), encoded by I2H3F6_TETBL or I2H9U0_TETBL.
- 1.0288e-10 prot_I2H3F6 [cytoplasm] + pmet_r_3898_REV [cell envelope] => phosphatidyl-L-serine (1-16:1, 2-18:1) [endoplasmic reticulum membrane]. phosphatidyl-L-serine (1-16:1, 2-18:1) transport, ER membrane-cell envelope (reversible) (No1), encoded by I2H3F6_TETBL.
- 1.0288e-10 prot_I2H9U0 [cytoplasm] + pmet_r_3898_REV [cell envelope] => phosphatidyl-L-serine (1-16:1, 2-18:1) [endoplasmic reticulum membrane]. phosphatidyl-L-serine (1-16:1, 2-18:1) transport, ER membrane-cell envelope (reversible) (No2), encoded by I2H9U0_TETBL.
- 1.0288e-10 prot_I2H9U0 [cytoplasm] + pmet_r_3898 [endoplasmic reticulum membrane] => phosphatidyl-L-serine (1-16:1, 2-18:1) [cell envelope]. phosphatidyl-L-serine (1-16:1, 2-18:1) transport, ER membrane-cell envelope (No2), encoded by I2H9U0_TETBL.
- 1.0288e-10 prot_I2H3F6 [cytoplasm] + pmet_r_3818_REV [Golgi membrane] => phosphatidyl-L-serine (1-16:1, 2-18:1) [endoplasmic reticulum membrane]. phosphatidyl-L-serine (1-16:1, 2-18:1) transport, ER membrane-Golgi membrane (reversible) (No2), encoded by I2H3F6_TETBL.
- 1.0288e-10 prot_I2H9U0 [cytoplasm] + pmet_r_3818_REV [Golgi membrane] => phosphatidyl-L-serine (1-16:1, 2-18:1) [endoplasmic reticulum membrane]. phosphatidyl-L-serine (1-16:1, 2-18:1) transport, ER membrane-Golgi membrane (reversible) (No3), encoded by I2H9U0_TETBL.
- 1.0288e-10 prot_I2H052 [cytoplasm] + pmet_r_3819 [endoplasmic reticulum membrane] => phosphatidyl-L-serine (1-18:0, 2-18:1) [Golgi membrane]. phosphatidyl-L-serine (1-18:0, 2-18:1) transport, ER membrane-Golgi membrane (No1), encoded by I2H052_TETBL.
- phosphatidyl-L-serine (1-18:0, 2-18:1) => pmet_r_3819_REV in the Golgi membrane. phosphatidyl-L-serine (1-18:0, 2-18:1) transport, ER membrane-Golgi membrane (reversible) (arm), encoded by I2H052_TETBL or I2H3F6_TETBL or I2H9U0_TETBL.
- 1.0288e-10 prot_I2H052 [cytoplasm] + pmet_r_3819_REV [Golgi membrane] => phosphatidyl-L-serine (1-18:0, 2-18:1) [endoplasmic reticulum membrane]. phosphatidyl-L-serine (1-18:0, 2-18:1) transport, ER membrane-Golgi membrane (reversible) (No1), encoded by I2H052_TETBL.
- phosphatidyl-L-serine (1-18:0, 2-18:1) [endoplasmic reticulum membrane] => 0.790072 phosphatidyl-L-serine backbone [endoplasmic reticulum membrane] + 0.284483 C18:0 chain [cytoplasm] + 0.282467 C18:1 chain [cytoplasm]. phosphatidyl-L-serine (1-18:0, 2-18:1) [endoplasmic reticulum membrane] SLIME rxn, no gene assigned. NOTES: pseudo-reaction part of the SLIMEr formalism (PR #112); units in mg/gDWh
- phosphatidyl-L-serine (1-18:0, 2-18:1) [endoplasmic reticulum membrane] => phosphatidyl-L-serine (1-18:0, 2-18:1) [mitochondrial membrane]. phosphatidyl-L-serine (1-18:0, 2-18:1) transport, ER membrane-mitochondrial membrane, no gene assigned.
- phosphatidyl-L-serine (1-18:0, 2-18:1) [mitochondrial membrane] => phosphatidyl-L-serine (1-18:0, 2-18:1) [endoplasmic reticulum membrane]. phosphatidyl-L-serine (1-18:0, 2-18:1) transport, ER membrane-mitochondrial membrane (reversible), no gene assigned.
- phosphatidyl-L-serine (1-18:0, 2-18:1) [endoplasmic reticulum membrane] => phosphatidyl-L-serine (1-18:0, 2-18:1) [vacuolar membrane]. phosphatidyl-L-serine (1-18:0, 2-18:1) transport, ER membrane-vacuolar membrane, no gene assigned.
- phosphatidyl-L-serine (1-18:0, 2-18:1) [vacuolar membrane] => phosphatidyl-L-serine (1-18:0, 2-18:1) [endoplasmic reticulum membrane]. phosphatidyl-L-serine (1-18:0, 2-18:1) transport, ER membrane-vacuolar membrane (reversible), no gene assigned.
- phosphatidyl-L-serine (1-18:0, 2-18:1) => pmet_r_3819 in the endoplasmic reticulum membrane. phosphatidyl-L-serine (1-18:0, 2-18:1) transport, ER membrane-Golgi membrane (arm), encoded by I2H052_TETBL or I2H3F6_TETBL or I2H9U0_TETBL.
- 1.0288e-10 prot_I2H3F6 [cytoplasm] + pmet_r_3819 [endoplasmic reticulum membrane] => phosphatidyl-L-serine (1-18:0, 2-18:1) [Golgi membrane]. phosphatidyl-L-serine (1-18:0, 2-18:1) transport, ER membrane-Golgi membrane (No2), encoded by I2H3F6_TETBL.
- 1.0288e-10 prot_I2H9U0 [cytoplasm] + pmet_r_3819 [endoplasmic reticulum membrane] => phosphatidyl-L-serine (1-18:0, 2-18:1) [Golgi membrane]. phosphatidyl-L-serine (1-18:0, 2-18:1) transport, ER membrane-Golgi membrane (No3), encoded by I2H9U0_TETBL.
- phosphatidyl-L-serine (1-18:0, 2-18:1) => pmet_r_3899 in the endoplasmic reticulum membrane. phosphatidyl-L-serine (1-18:0, 2-18:1) transport, ER membrane-cell envelope (arm), encoded by I2H3F6_TETBL or I2H9U0_TETBL.
- 1.0288e-10 prot_I2H3F6 [cytoplasm] + pmet_r_3899 [endoplasmic reticulum membrane] => phosphatidyl-L-serine (1-18:0, 2-18:1) [cell envelope]. phosphatidyl-L-serine (1-18:0, 2-18:1) transport, ER membrane-cell envelope (No1), encoded by I2H3F6_TETBL.
- phosphatidyl-L-serine (1-18:0, 2-18:1) => pmet_r_3899_REV in the cell envelope. phosphatidyl-L-serine (1-18:0, 2-18:1) transport, ER membrane-cell envelope (reversible) (arm), encoded by I2H3F6_TETBL or I2H9U0_TETBL.
- 1.0288e-10 prot_I2H3F6 [cytoplasm] + pmet_r_3899_REV [cell envelope] => phosphatidyl-L-serine (1-18:0, 2-18:1) [endoplasmic reticulum membrane]. phosphatidyl-L-serine (1-18:0, 2-18:1) transport, ER membrane-cell envelope (reversible) (No1), encoded by I2H3F6_TETBL.
- 1.0288e-10 prot_I2H9U0 [cytoplasm] + pmet_r_3899_REV [cell envelope] => phosphatidyl-L-serine (1-18:0, 2-18:1) [endoplasmic reticulum membrane]. phosphatidyl-L-serine (1-18:0, 2-18:1) transport, ER membrane-cell envelope (reversible) (No2), encoded by I2H9U0_TETBL.
- 1.0288e-10 prot_I2H9U0 [cytoplasm] + pmet_r_3899 [endoplasmic reticulum membrane] => phosphatidyl-L-serine (1-18:0, 2-18:1) [cell envelope]. phosphatidyl-L-serine (1-18:0, 2-18:1) transport, ER membrane-cell envelope (No2), encoded by I2H9U0_TETBL.
- 1.0288e-10 prot_I2H3F6 [cytoplasm] + pmet_r_3819_REV [Golgi membrane] => phosphatidyl-L-serine (1-18:0, 2-18:1) [endoplasmic reticulum membrane]. phosphatidyl-L-serine (1-18:0, 2-18:1) transport, ER membrane-Golgi membrane (reversible) (No2), encoded by I2H3F6_TETBL.
- 1.0288e-10 prot_I2H9U0 [cytoplasm] + pmet_r_3819_REV [Golgi membrane] => phosphatidyl-L-serine (1-18:0, 2-18:1) [endoplasmic reticulum membrane]. phosphatidyl-L-serine (1-18:0, 2-18:1) transport, ER membrane-Golgi membrane (reversible) (No3), encoded by I2H9U0_TETBL.
- 1.0288e-10 prot_I2H052 [cytoplasm] + pmet_r_3820 [endoplasmic reticulum membrane] => phosphatidyl-L-serine (1-18:1, 2-18:1) [Golgi membrane]. phosphatidyl-L-serine (1-18:1, 2-18:1) transport, ER membrane-Golgi membrane (No1), encoded by I2H052_TETBL.
- phosphatidyl-L-serine (1-18:1, 2-18:1) => pmet_r_3820_REV in the Golgi membrane. phosphatidyl-L-serine (1-18:1, 2-18:1) transport, ER membrane-Golgi membrane (reversible) (arm), encoded by I2H052_TETBL or I2H3F6_TETBL or I2H9U0_TETBL.
- 1.0288e-10 prot_I2H052 [cytoplasm] + pmet_r_3820_REV [Golgi membrane] => phosphatidyl-L-serine (1-18:1, 2-18:1) [endoplasmic reticulum membrane]. phosphatidyl-L-serine (1-18:1, 2-18:1) transport, ER membrane-Golgi membrane (reversible) (No1), encoded by I2H052_TETBL.
- phosphatidyl-L-serine (1-18:1, 2-18:1) [endoplasmic reticulum membrane] => 0.788056 phosphatidyl-L-serine backbone [endoplasmic reticulum membrane] + 0.564934 C18:1 chain [cytoplasm]. phosphatidyl-L-serine (1-18:1, 2-18:1) [endoplasmic reticulum membrane] SLIME rxn, no gene assigned. NOTES: pseudo-reaction part of the SLIMEr formalism (PR #112); units in mg/gDWh
- phosphatidyl-L-serine (1-18:1, 2-18:1) [endoplasmic reticulum membrane] => phosphatidyl-L-serine (1-18:1, 2-18:1) [mitochondrial membrane]. phosphatidyl-L-serine (1-18:1, 2-18:1) transport, ER membrane-mitochondrial membrane, no gene assigned.
- phosphatidyl-L-serine (1-18:1, 2-18:1) [mitochondrial membrane] => phosphatidyl-L-serine (1-18:1, 2-18:1) [endoplasmic reticulum membrane]. phosphatidyl-L-serine (1-18:1, 2-18:1) transport, ER membrane-mitochondrial membrane (reversible), no gene assigned.
- phosphatidyl-L-serine (1-18:1, 2-18:1) [endoplasmic reticulum membrane] => phosphatidyl-L-serine (1-18:1, 2-18:1) [vacuolar membrane]. phosphatidyl-L-serine (1-18:1, 2-18:1) transport, ER membrane-vacuolar membrane, no gene assigned.
- phosphatidyl-L-serine (1-18:1, 2-18:1) [vacuolar membrane] => phosphatidyl-L-serine (1-18:1, 2-18:1) [endoplasmic reticulum membrane]. phosphatidyl-L-serine (1-18:1, 2-18:1) transport, ER membrane-vacuolar membrane (reversible), no gene assigned.
- phosphatidyl-L-serine (1-18:1, 2-18:1) => pmet_r_3820 in the endoplasmic reticulum membrane. phosphatidyl-L-serine (1-18:1, 2-18:1) transport, ER membrane-Golgi membrane (arm), encoded by I2H052_TETBL or I2H3F6_TETBL or I2H9U0_TETBL.
- 1.0288e-10 prot_I2H3F6 [cytoplasm] + pmet_r_3820 [endoplasmic reticulum membrane] => phosphatidyl-L-serine (1-18:1, 2-18:1) [Golgi membrane]. phosphatidyl-L-serine (1-18:1, 2-18:1) transport, ER membrane-Golgi membrane (No2), encoded by I2H3F6_TETBL.
- 1.0288e-10 prot_I2H9U0 [cytoplasm] + pmet_r_3820 [endoplasmic reticulum membrane] => phosphatidyl-L-serine (1-18:1, 2-18:1) [Golgi membrane]. phosphatidyl-L-serine (1-18:1, 2-18:1) transport, ER membrane-Golgi membrane (No3), encoded by I2H9U0_TETBL.
- phosphatidyl-L-serine (1-18:1, 2-18:1) => pmet_r_3900 in the endoplasmic reticulum membrane. phosphatidyl-L-serine (1-18:1, 2-18:1) transport, ER membrane-cell envelope (arm), encoded by I2H3F6_TETBL or I2H9U0_TETBL.
- 1.0288e-10 prot_I2H3F6 [cytoplasm] + pmet_r_3900 [endoplasmic reticulum membrane] => phosphatidyl-L-serine (1-18:1, 2-18:1) [cell envelope]. phosphatidyl-L-serine (1-18:1, 2-18:1) transport, ER membrane-cell envelope (No1), encoded by I2H3F6_TETBL.
- phosphatidyl-L-serine (1-18:1, 2-18:1) => pmet_r_3900_REV in the cell envelope. phosphatidyl-L-serine (1-18:1, 2-18:1) transport, ER membrane-cell envelope (reversible) (arm), encoded by I2H3F6_TETBL or I2H9U0_TETBL.
- 1.0288e-10 prot_I2H3F6 [cytoplasm] + pmet_r_3900_REV [cell envelope] => phosphatidyl-L-serine (1-18:1, 2-18:1) [endoplasmic reticulum membrane]. phosphatidyl-L-serine (1-18:1, 2-18:1) transport, ER membrane-cell envelope (reversible) (No1), encoded by I2H3F6_TETBL.
- 1.0288e-10 prot_I2H9U0 [cytoplasm] + pmet_r_3900_REV [cell envelope] => phosphatidyl-L-serine (1-18:1, 2-18:1) [endoplasmic reticulum membrane]. phosphatidyl-L-serine (1-18:1, 2-18:1) transport, ER membrane-cell envelope (reversible) (No2), encoded by I2H9U0_TETBL.
- 1.0288e-10 prot_I2H9U0 [cytoplasm] + pmet_r_3900 [endoplasmic reticulum membrane] => phosphatidyl-L-serine (1-18:1, 2-18:1) [cell envelope]. phosphatidyl-L-serine (1-18:1, 2-18:1) transport, ER membrane-cell envelope (No2), encoded by I2H9U0_TETBL.
- 1.0288e-10 prot_I2H3F6 [cytoplasm] + pmet_r_3820_REV [Golgi membrane] => phosphatidyl-L-serine (1-18:1, 2-18:1) [endoplasmic reticulum membrane]. phosphatidyl-L-serine (1-18:1, 2-18:1) transport, ER membrane-Golgi membrane (reversible) (No2), encoded by I2H3F6_TETBL.
- 1.0288e-10 prot_I2H9U0 [cytoplasm] + pmet_r_3820_REV [Golgi membrane] => phosphatidyl-L-serine (1-18:1, 2-18:1) [endoplasmic reticulum membrane]. phosphatidyl-L-serine (1-18:1, 2-18:1) transport, ER membrane-Golgi membrane (reversible) (No3), encoded by I2H9U0_TETBL.
- H2O [endoplasmic reticulum membrane] + ATP [endoplasmic reticulum membrane] + phospholipid [endoplasmic reticulum membrane] + 7.8468e-07 prot_I2H052 [cytoplasm] => H+ [endoplasmic reticulum membrane] + phosphate [endoplasmic reticulum membrane] + phospholipid [Golgi membrane] + ADP [endoplasmic reticulum membrane]. Probable phospholipid-transporting ATPase DNF3 (EC 3.6.3.1) (Aminophospholipid translocase) (APT) (Phospholipid translocase) (PLT) (No1), encoded by I2H052_TETBL.
- 41.5537 prot_pool => prot_I2H055 in the cytoplasm. draw_prot_I2H055, encoded by I2H055_TETBL.
- 47.5657 prot_pool => prot_I2H064 in the cytoplasm. draw_prot_I2H064, encoded by I2H064_TETBL.
- 66.1218 prot_pool => prot_I2H099 in the cytoplasm. draw_prot_I2H099, encoded by I2H099_TETBL.
- 23.7207 prot_pool => prot_I2H0A3 in the cytoplasm. draw_prot_I2H0A3, encoded by I2H0A3_TETBL.
- 84.9866 prot_pool => prot_I2H0B0 in the cytoplasm. draw_prot_I2H0B0, encoded by I2H0B0_TETBL.
- 35.3231 prot_pool => prot_I2H0C9 in the cytoplasm. draw_prot_I2H0C9, encoded by I2H0C9_TETBL.
- 104.399 prot_pool => prot_I2H0D8 in the cytoplasm. draw_prot_I2H0D8, encoded by I2H0D8_TETBL.
- H2O [Golgi] + Ca(2+) [cytoplasm] + ATP [Golgi] + 7.8468e-07 prot_I2H0D8 [cytoplasm] => H+ [Golgi] + phosphate [Golgi] + Ca(2+) [Golgi] + ADP [Golgi]. Calcium-transporting ATPase 2 (EC 3.6.3.8) (Golgi Ca(2+)-ATPase) (No1), encoded by I2H0D8_TETBL.
- 13.287 prot_pool => prot_I2H0H9 in the cytoplasm. draw_prot_I2H0H9, encoded by I2H0H9_TETBL.
- 48.5564 prot_pool => prot_I2H0J2 in the cytoplasm. draw_prot_I2H0J2, encoded by I2H0J2_TETBL.
- 22.0074 prot_pool => prot_I2H0K0 in the cytoplasm. draw_prot_I2H0K0, encoded by I2H0K0_TETBL.
- pmet_r_4152 [mitochondrion] + 4.1459e-08 prot_I2H0K0 [cytoplasm] => ferroheme b [mitochondrion] + Apocytochrome c [mitochondrion]. Cytochrome c apocytochrome-c-lyase (No2), encoded by I2H0K0_TETBL.
- ferroheme b + Apocytochrome c => pmet_r_4152_REV in the mitochondrion. Cytochrome c apocytochrome-c-lyase (reversible) (arm), encoded by I2H5P9_TETBL or I2H0K0_TETBL.
- 4.1459e-08 prot_I2H5P9 [cytoplasm] + pmet_r_4152_REV [mitochondrion] => Cytochrome c [mitochondrion]. Cytochrome c apocytochrome-c-lyase (reversible) (No1), encoded by I2H5P9_TETBL.
- Cytochrome c => pmet_r_4152 in the mitochondrion. Cytochrome c apocytochrome-c-lyase (arm), encoded by I2H5P9_TETBL or I2H0K0_TETBL.
- pmet_r_4152 [mitochondrion] + 4.1459e-08 prot_I2H5P9 [cytoplasm] => ferroheme b [mitochondrion] + Apocytochrome c [mitochondrion]. Cytochrome c apocytochrome-c-lyase (No1), encoded by I2H5P9_TETBL.
- 4.1459e-08 prot_I2H0K0 [cytoplasm] + pmet_r_4152_REV [mitochondrion] => Cytochrome c [mitochondrion]. Cytochrome c apocytochrome-c-lyase (reversible) (No2), encoded by I2H0K0_TETBL.
- 41.6545 prot_pool => prot_I2H0L3 in the cytoplasm. draw_prot_I2H0L3, encoded by I2H0L3_TETBL.
- 23.2444 prot_pool => prot_I2H0L6 in the cytoplasm. draw_prot_I2H0L6, encoded by I2H0L6_TETBL.
- 47.2816 prot_pool => prot_I2H0P2 in the cytoplasm. draw_prot_I2H0P2, encoded by I2H0P2_TETBL.
- 29.854 prot_pool => prot_I2H0S3 in the cytoplasm. draw_prot_I2H0S3, encoded by I2H0S3_TETBL.
- 209.305 prot_pool => prot_I2H0W1 in the cytoplasm. draw_prot_I2H0W1, encoded by I2H0W1_TETBL.
- 130.627 prot_pool => prot_I2H0X0 in the cytoplasm. draw_prot_I2H0X0, encoded by I2H0X0_TETBL.
- pmet_r_0073 + 7.3099e-06 prot_I2H0X0 => 2 H+ + myo-inositol hexakisphosphate + phosphate in the cytoplasm. 4PP-IP5 depyrophosphorylation to IP6 (No2), encoded by I2H0X0_TETBL.
- myo-inositol hexakisphosphate [cytoplasm] => myo-inositol hexakisphosphate [nucleus]. inositol hexakisphosphate transport, no gene assigned.
- myo-inositol hexakisphosphate [nucleus] => myo-inositol hexakisphosphate [cytoplasm]. inositol hexakisphosphate transport (reversible), no gene assigned.
- myo-inositol hexakisphosphate [cytoplasm] => myo-inositol hexakisphosphate [extracellular]. myo-inositol phosphate transport via diffusion (extracellular to periplasm) (reversible), no gene assigned. NOTES: added after the Biolog update (PR #149); seed:rxn08925;myo-inositol hexakisphosphate_P Source
- myo-inositol hexakisphosphate [extracellular] => myo-inositol hexakisphosphate [cytoplasm]. myo-inositol phosphate transport via diffusion (extracellular to periplasm), no gene assigned. NOTES: added after the Biolog update (PR #149); seed:rxn08925;myo-inositol hexakisphosphate_P Source
- 2 H+ + myo-inositol hexakisphosphate + phosphate => pmet_r_0073_REV in the cytoplasm. 4PP-IP5 depyrophosphorylation to IP6 (reversible) (arm), encoded by I2H4S7_TETBL or I2H0X0_TETBL or I2H9B2_TETBL.
- 7.3099e-06 prot_I2H4S7 + pmet_r_0073_REV => 4-diphospho-1D-myo-inositol pentakisphosphate + H2O in the cytoplasm. 4PP-IP5 depyrophosphorylation to IP6 (reversible) (No1), encoded by I2H4S7_TETBL.
- 4-diphospho-1D-myo-inositol pentakisphosphate + H2O => pmet_r_0073 in the cytoplasm. 4PP-IP5 depyrophosphorylation to IP6 (arm), encoded by I2H4S7_TETBL or I2H0X0_TETBL or I2H9B2_TETBL.
- pmet_r_0073 + 7.3099e-06 prot_I2H4S7 => 2 H+ + myo-inositol hexakisphosphate + phosphate in the cytoplasm. 4PP-IP5 depyrophosphorylation to IP6 (No1), encoded by I2H4S7_TETBL.
- 2 H+ + myo-inositol hexakisphosphate + phosphate => pmet_r_0092_REV in the cytoplasm. 6PP-IP5 depyrophosphorylation to IP6 (reversible) (arm), encoded by I2H4S7_TETBL or I2H0X0_TETBL or I2H9B2_TETBL.
- 7.3099e-06 prot_I2H4S7 + pmet_r_0092_REV => 6-diphospho-1D-myo-inositol pentakisphosphate + H2O in the cytoplasm. 6PP-IP5 depyrophosphorylation to IP6 (reversible) (No1), encoded by I2H4S7_TETBL.
- 6-diphospho-1D-myo-inositol pentakisphosphate + H2O => pmet_r_0092 in the cytoplasm. 6PP-IP5 depyrophosphorylation to IP6 (arm), encoded by I2H4S7_TETBL or I2H0X0_TETBL or I2H9B2_TETBL.
- 7.3099e-06 prot_I2H4S7 + pmet_r_0092 => 2 H+ + myo-inositol hexakisphosphate + phosphate in the cytoplasm. 6PP-IP5 depyrophosphorylation to IP6 (No1), encoded by I2H4S7_TETBL.
- 7.3099e-06 prot_I2H0X0 + pmet_r_0092 => 2 H+ + myo-inositol hexakisphosphate + phosphate in the cytoplasm. 6PP-IP5 depyrophosphorylation to IP6 (No2), encoded by I2H0X0_TETBL.
- 7.3099e-06 prot_I2H9B2 + pmet_r_0092 => 2 H+ + myo-inositol hexakisphosphate + phosphate in the cytoplasm. 6PP-IP5 depyrophosphorylation to IP6 (No3), encoded by I2H9B2_TETBL.
- 7.3099e-06 prot_I2H0X0 + pmet_r_0092_REV => 6-diphospho-1D-myo-inositol pentakisphosphate + H2O in the cytoplasm. 6PP-IP5 depyrophosphorylation to IP6 (reversible) (No2), encoded by I2H0X0_TETBL.
- 7.3099e-06 prot_I2H9B2 + pmet_r_0092_REV => 6-diphospho-1D-myo-inositol pentakisphosphate + H2O in the cytoplasm. 6PP-IP5 depyrophosphorylation to IP6 (reversible) (No3), encoded by I2H9B2_TETBL.
- pmet_r_0073 + 7.3099e-06 prot_I2H9B2 => 2 H+ + myo-inositol hexakisphosphate + phosphate in the cytoplasm. 4PP-IP5 depyrophosphorylation to IP6 (No3), encoded by I2H9B2_TETBL.
- 7.3099e-06 prot_I2H0X0 + pmet_r_0073_REV => 4-diphospho-1D-myo-inositol pentakisphosphate + H2O in the cytoplasm. 4PP-IP5 depyrophosphorylation to IP6 (reversible) (No2), encoded by I2H0X0_TETBL.
- 7.3099e-06 prot_I2H9B2 + pmet_r_0073_REV => 4-diphospho-1D-myo-inositol pentakisphosphate + H2O in the cytoplasm. 4PP-IP5 depyrophosphorylation to IP6 (reversible) (No3), encoded by I2H9B2_TETBL.
- 7.3099e-06 prot_I2H0X0 + pmet_r_0088 => 4,5-bis(diphospho)-1D-myo-inositol tetrakisphosphate + H2O in the cytoplasm. 5PP-IP5 pyrophosphorylation to 4,5-PP2-IP4 (No1), encoded by I2H0X0_TETBL.
- 4,5-bis(diphospho)-1D-myo-inositol tetrakisphosphate + H2O => pmet_r_0088_REV in the cytoplasm. 5PP-IP5 pyrophosphorylation to 4,5-PP2-IP4 (reversible) (arm), encoded by I2H0X0_TETBL or I2H9B2_TETBL.
- 7.3099e-06 prot_I2H0X0 + pmet_r_0088_REV => 5-diphospho-1D-myo-inositol pentakisphosphate + 2 H+ + phosphate in the cytoplasm. 5PP-IP5 pyrophosphorylation to 4,5-PP2-IP4 (reversible) (No1), encoded by I2H0X0_TETBL.
- 5-diphospho-1D-myo-inositol pentakisphosphate + H2O => 2 H+ + myo-inositol hexakisphosphate + phosphate in the cytoplasm. 5-diphosphoinositol-1,2,3,4,6-pentakisphosphate diphosphohydrolase (EC 3.6.1.52, 3.6.1.60), encoded by I2H4S7_TETBL.
- 5-diphospho-1D-myo-inositol pentakisphosphate + 2 H+ + phosphate => pmet_r_0088 in the cytoplasm. 5PP-IP5 pyrophosphorylation to 4,5-PP2-IP4 (arm), encoded by I2H0X0_TETBL or I2H9B2_TETBL.
- 7.3099e-06 prot_I2H9B2 + pmet_r_0088 => 4,5-bis(diphospho)-1D-myo-inositol tetrakisphosphate + H2O in the cytoplasm. 5PP-IP5 pyrophosphorylation to 4,5-PP2-IP4 (No2), encoded by I2H9B2_TETBL.
- 5-diphospho-1D-myo-inositol pentakisphosphate + 2 H+ + phosphate => pmet_r_0089 in the cytoplasm. 5PP-IP5 pyrophosphorylation to 5,6-PP2-IP4 (arm), encoded by I2H0X0_TETBL or I2H9B2_TETBL.
- 7.3099e-06 prot_I2H0X0 + pmet_r_0089 => 5,6-bis(diphospho)-1D-myo-inositol tetrakisphosphate + H2O in the cytoplasm. 5PP-IP5 pyrophosphorylation to 5,6-PP2-IP4 (No1), encoded by I2H0X0_TETBL.
- 5,6-bis(diphospho)-1D-myo-inositol tetrakisphosphate + 3 H2O => 6 H+ + myo-inositol 1,3,4,5,6-pentakisphosphate + 3 phosphate in the cytoplasm. diphosphoinositol-1,3,4,6-tetrakisphosphate diphosphohydrolase (EC 3.6.1.52, 3.6.1.60), encoded by I2H4S7_TETBL.
- myo-inositol 1,3,4,5,6-pentakisphosphate [cytoplasm] => myo-inositol 1,3,4,5,6-pentakisphosphate [nucleus]. 1D-myo-inositol 1,3,4,5,6-pentakisphosphate diffusion, no gene assigned.
- myo-inositol 1,3,4,5,6-pentakisphosphate [nucleus] => myo-inositol 1,3,4,5,6-pentakisphosphate [cytoplasm]. 1D-myo-inositol 1,3,4,5,6-pentakisphosphate diffusion (reversible), no gene assigned.
- 5,6-bis(diphospho)-1D-myo-inositol tetrakisphosphate + H2O => pmet_r_0089_REV in the cytoplasm. 5PP-IP5 pyrophosphorylation to 5,6-PP2-IP4 (reversible) (arm), encoded by I2H0X0_TETBL or I2H9B2_TETBL.
- 7.3099e-06 prot_I2H0X0 + pmet_r_0089_REV => 5-diphospho-1D-myo-inositol pentakisphosphate + 2 H+ + phosphate in the cytoplasm. 5PP-IP5 pyrophosphorylation to 5,6-PP2-IP4 (reversible) (No1), encoded by I2H0X0_TETBL.
- 7.3099e-06 prot_I2H9B2 + pmet_r_0089_REV => 5-diphospho-1D-myo-inositol pentakisphosphate + 2 H+ + phosphate in the cytoplasm. 5PP-IP5 pyrophosphorylation to 5,6-PP2-IP4 (reversible) (No2), encoded by I2H9B2_TETBL.
- 7.3099e-06 prot_I2H9B2 + pmet_r_0089 => 5,6-bis(diphospho)-1D-myo-inositol tetrakisphosphate + H2O in the cytoplasm. 5PP-IP5 pyrophosphorylation to 5,6-PP2-IP4 (No2), encoded by I2H9B2_TETBL.
- 7.3099e-06 prot_I2H9B2 + pmet_r_0088_REV => 5-diphospho-1D-myo-inositol pentakisphosphate + 2 H+ + phosphate in the cytoplasm. 5PP-IP5 pyrophosphorylation to 4,5-PP2-IP4 (reversible) (No2), encoded by I2H9B2_TETBL.
- 68.9456 prot_pool => prot_I2H126 in the cytoplasm. draw_prot_I2H126, encoded by I2H126_TETBL.
- 56.2965 prot_pool => prot_I2H143 in the cytoplasm. draw_prot_I2H143, encoded by I2H143_TETBL.
- 25.0617 prot_pool => prot_I2H147 in the cytoplasm. draw_prot_I2H147, encoded by I2H147_TETBL.
- 27.347 prot_pool => prot_I2H153 in the cytoplasm. draw_prot_I2H153, encoded by I2H153_TETBL.
- 21.2401 prot_pool => prot_I2H164 in the cytoplasm. draw_prot_I2H164, encoded by I2H164_TETBL.
- 76.8372 prot_pool => prot_I2H173 in the cytoplasm. draw_prot_I2H173, encoded by I2H173_TETBL.
- 65.9558 prot_pool => prot_I2H181 in the cytoplasm. draw_prot_I2H181, encoded by I2H181_TETBL.
- 22.1814 prot_pool => prot_I2H186 in the cytoplasm. draw_prot_I2H186, encoded by I2H186_TETBL.
- 109.497 prot_pool => prot_I2H1C3 in the cytoplasm. draw_prot_I2H1C3, encoded by I2H1C3_TETBL.
- 127.082 prot_pool => prot_I2H1E9 in the cytoplasm. draw_prot_I2H1E9, encoded by I2H1E9_TETBL.
- H2O [vacuole] + Ca(2+) [cytoplasm] + ATP [vacuole] + 7.8468e-07 prot_I2H1E9 [cytoplasm] => H+ [vacuole] + phosphate [vacuole] + Ca(2+) [vacuole] + ADP [vacuole]. Calcium-transporting ATPase 2 (EC 3.6.3.8) (Vacuolar Ca(2+)-ATPase) (No1), encoded by I2H1E9_TETBL.
- 31.7663 prot_pool => prot_I2H1N0 in the cytoplasm. draw_prot_I2H1N0, encoded by I2H1N0_TETBL.
- 64.0105 prot_pool => prot_I2H1Q1 in the cytoplasm. draw_prot_I2H1Q1, encoded by I2H1Q1_TETBL.
- 140.073 prot_pool => prot_I2H1U6 in the cytoplasm. draw_prot_I2H1U6, encoded by I2H1U6_TETBL.
- 41.3877 prot_pool => prot_I2H1Y6 in the cytoplasm. draw_prot_I2H1Y6, encoded by I2H1Y6_TETBL.
- 37.6367 prot_pool => prot_I2H1Z8 in the cytoplasm. draw_prot_I2H1Z8, encoded by I2H1Z8_TETBL.
- 7.8335 prot_pool => prot_I2H1Z9 in the cytoplasm. draw_prot_I2H1Z9, encoded by I2H1Z9_TETBL.
- 7.7105 prot_pool => prot_I2H207 in the cytoplasm. draw_prot_I2H207, encoded by I2H207_TETBL.
- 14.0598 prot_pool => prot_I2H211 in the cytoplasm. draw_prot_I2H211, encoded by I2H211_TETBL.
- 56.8236 prot_pool => prot_I2H216 in the cytoplasm. draw_prot_I2H216, encoded by I2H216_TETBL.
- 47.092 prot_pool => prot_I2H247 in the cytoplasm. draw_prot_I2H247, encoded by I2H247_TETBL.
- 53.1111 prot_pool => prot_I2H258 in the cytoplasm. draw_prot_I2H258, encoded by I2H258_TETBL.
- 57.2014 prot_pool => prot_I2H288 in the cytoplasm. draw_prot_I2H288, encoded by I2H288_TETBL.